AGORA2 Paeniclostridium sordellii R27882: Glyoxylate and dicarboxylate metabolism
Organism: Paeniclostridium sordellii R27882
7 reactions and 5 genes.
Reactions are grouped by the subsystem they have in other AGORA2 strains.

- glycolate + O2 → glyoxylate + Hydrogen peroxide in the cytoplasm. Glycolate oxidase (EC 1.1.3.15), encoded by unknown gene and Paeniclostridium_sordellii_R27882__.RAST.CDS.2721.
- glyoxylate + Water + Nicotinamide adenine dinucleotide → 2 proton + Nicotinamide adenine dinucleotide - reduced + oxalate(2-) in the cytoplasm. Glyoxylate Oxidase, encoded by Paeniclostridium_sordellii_R27882__.RAST.CDS.450.
- glycolate + Ubiquinone-8 → glyoxylate + Ubiquinol-8 in the cytoplasm. Glycolate oxidase (EC 1.1.3.15), encoded by Paeniclostridium_sordellii_R27882__.RAST.CDS.2721 and unknown genes.
- glycolate + Menaquinone 8 → glyoxylate + Menaquinol 8 in the cytoplasm. Glycolate oxidase (EC 1.1.3.15), encoded by unknown gene and Paeniclostridium_sordellii_R27882__.RAST.CDS.2721 and unknown gene.
- 2-Demethylmenaquinone 8 + glycolate → 2-Demethylmenaquinol 8 + glyoxylate in the cytoplasm. Glycolate oxidase (EC 1.1.3.15), encoded by unknown gene and Paeniclostridium_sordellii_R27882__.RAST.CDS.2721 and unknown gene.
- proton + (S)-lactaldehyde + Nicotinamide adenine dinucleotide - reduced ⇌ (S)-propane-1,2-diol + Nicotinamide adenine dinucleotide in the cytoplasm. lacaldehyde reductase (S-propane-1,2-diol forming) (EC 1.1.1.77), encoded by Paeniclostridium_sordellii_R27882__.RAST.CDS.1467.
- L-tartrate → Water + Oxaloacetate in the cytoplasm. L(+)-tartrate dehydratase (EC 4.2.1.32), encoded by Paeniclostridium_sordellii_R27882__.RAST.CDS.3513 or Paeniclostridium_sordellii_R27882__.RAST.CDS.3512.